Organism: Setaria italica
Source: MapMan bin assignment (PLAZA 5.0)

Genes assigned to this bin (1):
- Seita.1G295500

MapMan bin: Vesicle trafficking > post-Golgi trafficking > vesicle tethering > TRAPP-III-complex-specific components > component TRAPPC11
Identifier: 22.3.4.7.2
Parent bin: Vesicle trafficking > post-Golgi trafficking > vesicle tethering > TRAPP-III-complex-specific components
